A KEGG organism pathway
Organism: Yamadazyma tenuis (Eukaryotes > Fungi > Ascomycetes > Pichiomycetes)
Derived from the reference map by orthology, which does not show that the pathway is active here.

[Reaction sequence 1]
1. Triacylglycerol => 1,2-Diacyl-sn-glycerol. Triacylglycerol + H2O <=> 1,2-Diacyl-sn-glycerol + Fatty acid (R02250, EC 3.1.1.3). Catalysed by triacylglycerol lipase: TGL2 (18245892); TAG lipase / lysophosphatidylethanolamine acyltransferase: TGL3 (18250674).
2. 1,2-Diacyl-sn-glycerol => 1-Acylglycerol. 1,2-Diacyl-sn-glycerol + H2O <=> 1-Acylglycerol + Fatty acid (R02687, EC 3.1.1.3). Catalysed by triacylglycerol lipase: TGL2; TAG lipase / lysophosphatidylethanolamine acyltransferase: TGL3.
3. 1-Acylglycerol => Glycerol. 1-Acylglycerol + H2O <=> Glycerol + Fatty acid (R01351, EC 3.1.1.23). Catalysed by acylglycerol lipase: PSN45_002750 (18249356).

[Reaction sequence 2 (genes listed for only part of it)]
1. sn-Glycerol 3-phosphate => 1-Acyl-sn-glycerol 3-phosphate. sn-Glycerol 3-phosphate + Acyl-CoA <=> 1-Acyl-sn-glycerol 3-phosphate + CoA (R00851, EC 2.3.1.15). Catalysed by glycerol-3-phosphate O-acyltransferase / dihydroxyacetone phosphate acyltransferase: SCT2 (18246297), SCT1 (18248904).
2. 1-Acyl-sn-glycerol 3-phosphate => Phosphatidate. Phosphatidate + CoA <=> 1-Acyl-sn-glycerol 3-phosphate + Acyl-CoA (R02241, EC 2.3.1.51). Catalysed by lysophosphatidate acyltransferase: SLC1 (18250097); lysophospholipid acyltransferase: LPT1 (18248820); 1-acylglycerol-3-phosphate O-acyltransferase: PSN45_002250 (18248138).
3. Phosphatidate => 1,2-Diacyl-sn-glycerol. Phosphatidate + H2O <=> 1,2-Diacyl-sn-glycerol + Orthophosphate (R02239, EC 3.1.3.4). Catalysed by diacylglycerol diphosphate phosphatase / phosphatidate phosphatase: PSN45_002406 (18245565), PSN45_000358 (18246031), PSN45_000226 (18247675).
4. 1,2-Diacyl-sn-glycerol => Triacylglycerol. Reaction R02251. No gene is listed for this step.

[Further reactions]
  sn-Glycerol 3-phosphate => Glycerol. sn-Glycerol 3-phosphate + H2O <=> Glycerol + Orthophosphate (R00841, EC 3.1.3.21). Catalysed by glycerol-1-phosphatase: RHR2 (18247412).
  Glycerol => sn-Glycerol 3-phosphate. ATP + Glycerol <=> ADP + sn-Glycerol 3-phosphate (R00847, EC 2.7.1.30). Catalysed by glycerol kinase: GUT1 (18248538).
  1,2-Diacyl-sn-glycerol => Triacylglycerol. Phospholipid + 1,2-Diacyl-sn-glycerol <=> Lysophospholipid + Triacylglycerol (R05333, EC 2.3.1.158). Catalysed by phospholipid:diacylglycerol acyltransferase: LRO1 (18250155).
  Glycerone => Glycerone phosphate. ATP + Glycerone <=> ADP + Glycerone phosphate (R01011, EC 2.7.1.29). Catalysed by triose/dihydroxyacetone kinase / FAD-AMP lyase (cyclizing): DAK2 (18246129), PSN45_004205 (18250712).
  D-Glyceraldehyde <=> D-Glycerate. D-Glyceraldehyde + NAD+ + H2O <=> D-Glycerate + NADH + H+ (R01752, EC 1.2.1.3). Catalysed by aldehyde dehydrogenase (NAD+): PSN45_002648 (18246527), HFD1 (18246723), ALD5 (18248556).
  D-Glycerate => 3-Phospho-D-glycerate. ATP + D-Glycerate <=> ADP + 3-Phospho-D-glycerate (R01514, EC 2.7.1.31). Catalysed by D-glycerate 3-kinase: PSN45_000198 (18247659).
  Glycerol <=> Glycerone. Glycerol + NADP+ <=> Glycerone + NADPH + H+ (R01039, EC 1.1.1.156). Catalysed by glycerol 2-dehydrogenase (NADP+): GCY1_1 (18246803), PSN45_004013 (18247189), GCY1_2 (18247297), PSN45_005210 (18249417), PSN45_005211 (18250702).
  Glycerol <=> D-Glyceraldehyde. Glycerol + NADP+ <=> D-Glyceraldehyde + NADPH + H+ (R01041, EC 1.1.1.2). Catalysed by alcohol dehydrogenase (NADP+): PSN45_000414 (18247758), ADH6_1 (18249266), PSN45_005212 (18249776), ADH6_2 (18250504).

Name of this pathway: Glycerolipid metabolism - Yamadazyma tenuis
KEGG pathway cten00561
Class: Metabolism > Lipid metabolism

[Modules complete in this genome]
  Acylglycerol degradation (M00098)
